Organism: Galbibacter orientalis DSM 19592. Proteins placed by automatic annotation (unreviewed entries).

Sub-pathway: IMP from 5-formamido-1-(5-phospho-D-ribosyl)imidazole-4-carboxamide
Step 1 of 1: IMP cyclohydrolase (EC 3.5.4.10); phosphoribosylaminoimidazolecarboxamide formyltransferase (EC 2.1.2.3). Genes: purH (JoomaDRAFT_1762, I3C576)
  IMP + H2O = 5-formamido-1-(5-phospho-D-ribosyl)imidazole-4-carboxamide [RHEA:18445]
  (6R)-10-formyltetrahydrofolate + 5-amino-1-(5-phospho-beta-D-ribosyl)imidazole-4-carboxamide = 5-formamido-1-(5-phospho-D-ribosyl)imidazole-4-carboxamide + (6S)-5,6,7,8-tetrahydrofolate [RHEA:22192]

Sub-pathway: N(1)-(5-phospho-D-ribosyl)glycinamide from 5-phospho-alpha-D-ribose 1-diphosphate
Step 2 of 2: phosphoribosylamine--glycine ligase (EC 6.3.4.13). Genes: purD (JoomaDRAFT_2551, I3C7D2)
  5-phospho-beta-D-ribosylamine + glycine + ATP = N(1)-(5-phospho-beta-D-ribosyl)glycinamide + ADP + phosphate + H(+) [RHEA:17453]

Sub-pathway: N(2)-formyl-N(1)-(5-phospho-D-ribosyl)glycinamide from N(1)-(5-phospho-D-ribosyl)glycinamide (10-formyl THF route)
Step 1 of 1: phosphoribosylglycinamide formyltransferase 1 (EC 2.1.2.2). Genes: purN (JoomaDRAFT_1055, I3C383)
  N(1)-(5-phospho-beta-D-ribosyl)glycinamide + (6R)-10-formyltetrahydrofolate = N(2)-formyl-N(1)-(5-phospho-beta-D-ribosyl)glycinamide + (6S)-5,6,7,8-tetrahydrofolate + H(+) [RHEA:15053]

Sub-pathway: 5-amino-1-(5-phospho-D-ribosyl)imidazole from N(2)-formyl-N(1)-(5-phospho-D-ribosyl)glycinamide
Step 1 of 2: phosphoribosylformylglycinamidine synthase (EC 6.3.5.3). Genes: purL (JoomaDRAFT_0149, I3C0R6)
  N(2)-formyl-N(1)-(5-phospho-beta-D-ribosyl)glycinamide + L-glutamine + ATP + H2O = 2-formamido-N(1)-(5-O-phospho-beta-D-ribosyl)acetamidine + L-glutamate + ADP + phosphate + H(+) [RHEA:17129]
Step 2 of 2: phosphoribosylformylglycinamidine cyclo-ligase (EC 6.3.3.1). Genes: JoomaDRAFT_2567 (I3C7E8)
  2-formamido-N(1)-(5-O-phospho-beta-D-ribosyl)acetamidine + ATP = 5-amino-1-(5-phospho-beta-D-ribosyl)imidazole + ADP + phosphate + H(+) [RHEA:23032]

Sub-pathway: 5-amino-1-(5-phospho-D-ribosyl)imidazole-4-carboxylate from 5-amino-1-(5-phospho-D-ribosyl)imidazole (N5-CAIR route)
Step 1 of 2: 5-(carboxyamino)imidazole ribonucleotide synthase (EC 6.3.4.18). Genes: purK (JoomaDRAFT_2889, I3C8A7)
  5-amino-1-(5-phospho-beta-D-ribosyl)imidazole + hydrogencarbonate + ATP = 5-carboxyamino-1-(5-phospho-D-ribosyl)imidazole + ADP + phosphate + 2 H(+) [RHEA:19317]
Step 2 of 2: 5-(carboxyamino)imidazole ribonucleotide mutase (EC 5.4.99.18). Genes: purE (JoomaDRAFT_2890, I3C8A8)
  5-carboxyamino-1-(5-phospho-D-ribosyl)imidazole + H(+) = 5-amino-1-(5-phospho-D-ribosyl)imidazole-4-carboxylate [RHEA:13193]

Sub-pathway: 5-amino-1-(5-phospho-D-ribosyl)imidazole-4-carboxamide from 5-amino-1-(5-phospho-D-ribosyl)imidazole-4-carboxylate
Step 1 of 2: phosphoribosylaminoimidazolesuccinocarboxamide synthase (EC 6.3.2.6). Genes: purC (JoomaDRAFT_3131, I3C8Z0)
  5-amino-1-(5-phospho-D-ribosyl)imidazole-4-carboxylate + L-aspartate + ATP = (2S)-2-[5-amino-1-(5-phospho-beta-D-ribosyl)imidazole-4-carboxamido]succinate + ADP + phosphate + 2 H(+) [RHEA:22628]
Step 2 of 2: adenylosuccinate lyase (EC 4.3.2.2). Genes: JoomaDRAFT_3059 (I3C8R9)
  N(6)-(1,2-dicarboxyethyl)-AMP = fumarate + AMP [RHEA:16853]
  (2S)-2-[5-amino-1-(5-phospho-beta-D-ribosyl)imidazole-4-carboxamido]succinate = 5-amino-1-(5-phospho-beta-D-ribosyl)imidazole-4-carboxamide + fumarate [RHEA:23920]

Sub-pathway: formate from 10-formyl-5,6,7,8-tetrahydrofolate
Step 1 of 1: formyltetrahydrofolate deformylase (EC 3.5.1.10). Genes: purU (JoomaDRAFT_2561, I3C7E2)
  (6R)-10-formyltetrahydrofolate + H2O = (6S)-5,6,7,8-tetrahydrofolate + formate + H(+) [RHEA:19833]

Pathway: IMP biosynthesis via de novo pathway (purine metabolism) in Galbibacter orientalis DSM 19592.
